Pathway: Selenocompound metabolism - Kaistella flava (ex Peng et al. 2021)
KEGG pathway kfa00450
Organism: Kaistella flava (ex Peng et al. 2021) (Prokaryotes > Bacteria > Bacteroidota > Kaistella)
Derived from the reference map by orthology, which does not show that the pathway is active here.
Only part of this genome's gene assignments is listed here.
Class: Metabolism > Metabolism of other amino acids

[Reactions]
L-Selenocysteine => L-Alanine + Hydrogen selenide. L-Selenocysteine + Reduced acceptor <=> Hydrogen selenide + L-Alanine + Acceptor (R03599, EC 4.4.1.16). Catalysed by cysteine desulfurase / selenocysteine lyase: Q73A0000_11965.
Selenate => Adenylyl selenate. ATP + Selenate <=> Diphosphate + Adenylyl selenate (R04929, EC 2.7.7.4). Catalysed by sulfate adenylyltransferase subunit 1: Q73A0000_06405.
Se-Methyl-L-selenocysteine => Methaneselenol. Se-Methyl-L-selenocysteine + H2O <=> Pyruvate + Ammonia + Methaneselenol (R09366, EC 4.4.1.1). Catalysed by cystathionine gamma-lyase: Q73A0000_16040.
Selenohomocysteine => L-Selenomethionine. Selenohomocysteine + 5-Methyltetrahydropteroyltri-L-glutamate <=> L-Selenomethionine + Tetrahydropteroyltri-L-glutamate (R09365, EC 2.1.1.13). Catalysed by 5-methyltetrahydrofolate--homocysteine methyltransferase: metH (Q73A0000_10335), Q73A0000_10345.
L-Selenomethionine => Methaneselenol. L-Selenomethionine + H2O <=> Methaneselenol + Ammonia + 2-Oxobutanoate (R04770, EC 4.4.1.1, 4.4.1.11). Catalysed by cystathionine gamma-lyase: Q73A0000_16040; methionine-gamma-lyase: Q73A0000_08845.
L-Selenomethionine => Selenomethionyl-tRNA(Met). ATP + L-Selenomethionine + tRNA(Met) <=> AMP + Diphosphate + Selenomethionyl-tRNA(Met) (R04773, EC 6.1.1.10). Catalysed by methionyl-tRNA synthetase: metG (Q73A0000_00045).
Selenite => Hydrogen selenide. Hydrogen selenide + 3 NADP+ + 3 H2O <=> Selenite + 3 NADPH + 5 H+ (R03596, EC 1.8.1.9). Catalysed by thioredoxin reductase (NADPH): Q73A0000_03735, trxB (Q73A0000_05990).
Methylselenic acid => Methaneselenol. 2 NADPH + 2 H+ + Methylselenic acid <=> 2 NADP+ + 2 H2O + Methaneselenol (R09372, EC 1.8.1.9). Catalysed by thioredoxin reductase (NADPH): Q73A0000_03735, trxB.
